A KEGG organism pathway
Organism: Arcanobacterium phocisimile (Prokaryotes > Bacteria > Actinomycetota > Arcanobacterium)
Derived from the reference map by orthology, which does not show that the pathway is active here.

## Reactions
  Thiamin monophosphate => Thiamin diphosphate. ATP + Thiamin monophosphate <=> ADP + Thiamin diphosphate (R00617, EC 2.7.4.16). Catalysed by thiamine-monophosphate kinase: thiL (JTE88_05520).
  Thiamin monophosphate => Thiamine. Thiamin monophosphate + H2O <=> Thiamine + Orthophosphate (R02135, EC 3.1.3.100). Catalysed by ribosome biogenesis GTPase / thiamine phosphate phosphatase: rsgA (JTE88_01585).
  Thiamin diphosphate => Thiamin monophosphate. Thiamin diphosphate + H2O <=> Thiamin monophosphate + Orthophosphate (R00615, EC 3.6.1.-). Catalysed by ribosome biogenesis GTPase / thiamine phosphate phosphatase: rsgA.
  Thiamin diphosphate => Thiamin triphosphate. Thiamin diphosphate + ADP <=> Thiamin triphosphate + AMP (R11319, EC 2.7.4.3). Catalysed by adenylate kinase: JTE88_06920.
  D-Glyceraldehyde 3-phosphate + Pyruvate => 1-Deoxy-D-xylulose 5-phosphate. Pyruvate + D-Glyceraldehyde 3-phosphate <=> 1-Deoxy-D-xylulose 5-phosphate + CO2 (R05636, EC 2.2.1.7). Catalysed by 1-deoxy-D-xylulose-5-phosphate synthase: JTE88_04020.

Name of this pathway: Thiamine metabolism - Arcanobacterium phocisimile
KEGG pathway apho00730
Class: Metabolism > Metabolism of cofactors and vitamins
